Organism: Mucilaginibacter gossypiicola. Proteins placed by automatic annotation (unreviewed entries).

Sub-pathway: D-xylulose 5-phosphate from L-arabinose (bacterial route)
Step 1 of 3: L-arabinose isomerase (EC 5.3.1.4). Genes: araA (SAMN05192574_11244, A0A1H8S8Z1)
  beta-L-arabinopyranose = L-ribulose [RHEA:14821]

Pathway: L-arabinose degradation via L-ribulose (carbohydrate degradation) in Mucilaginibacter gossypiicola.
